Valine, leucine and isoleucine degradation in Legionella worsleiensis ATCC 49508
Subsystem of EMBL GEMs Legionella worsleiensis ATCC 49508, a genome-scale metabolic model of Legionella worsleiensis ATCC 49508. It holds 5 reactions and 3 genes.
The model file names no subsystems; reactions are grouped by the subsystem or pathway that their identifiers have in BiGG, VMH, KEGG or MetaCyc, so a group may be only a fragment of its pathway.

1. 3-hydroxyacyl-CoA dehydratase (3-hydroxyisobutyryl-CoA) (mitochondria), EC 4.2.1.17
   H2O + 2-Methylprop-2-enoyl-CoA -> (S)-3-Hydroxyisobutyryl-CoA  (cytosol)

2. 2 Methylprop 2 enoyl CoA  2 Methylbut 2 enoyl CoA, EC 4.2.1.17
   H2O + Trans-2-Methylbut-2-enoyl-CoA <-> (S)-3-Hydroxy-2-methylbutyryl-CoA  (cytosol)

3. 3 hydroxyacyl CoA dehydrogenase  2 Methylacetoacetyl CoA, EC 1.1.1.35
   NAD+ + (S)-3-Hydroxy-2-methylbutyryl-CoA <-> H+ + NADH + 2-Methyl-3-acetoacetyl-CoA  (cytosol)
   Genes: WP_058492164.1

4. 2-Methylacetyl-CoA thiolase, EC 2.3.1.9
   CoA + 2-Methyl-3-acetoacetyl-CoA -> Acetyl-CoA + Propanoyl-CoA  (cytosol)
   Genes: WP_058492165.1 or WP_058493951.1

5. 2-oxoisovalerate dehydrogenase (acylating; 3-methyl-2-oxopentanoate), EC 1.2.1.25
   (S)-3-Methyl-2-oxopentanoate + CoA + NAD+ -> CO2 + NADH + 2-Methylbutanoyl-CoA  (cytosol)

Genes: WP_058492164.1, WP_058492165.1, WP_058493951.1